A KEGG organism pathway
Organism: Luteitalea sp. TBR-22 (Prokaryotes > Bacteria > Acidobacteriota > Luteitalea)
The steps and any description are KEGG's general ones. This genome's genes are matched to them by orthology.

## Reaction sequence 1
1) L-Glutamate => N-Acetyl-L-glutamate. Acetyl-CoA + L-Glutamate <=> CoA + N-Acetyl-L-glutamate (R00259, EC 2.3.1.1). Catalysed by amino-acid N-acetyltransferase: TBR22_A07910, TBR22_A21550; glutamate N-acetyltransferase / amino-acid N-acetyltransferase: argJ (TBR22_A07900).
2) N-Acetyl-L-glutamate => N-Acetyl-L-glutamate 5-phosphate. ATP + N-Acetyl-L-glutamate <=> ADP + N-Acetyl-L-glutamate 5-phosphate (R02649, EC 2.7.2.8). Catalysed by acetylglutamate kinase: argB (TBR22_A07930).
3) N-Acetyl-L-glutamate 5-phosphate => N-Acetyl-L-glutamate 5-semialdehyde. N-Acetyl-L-glutamate 5-semialdehyde + Orthophosphate + NADP+ <=> N-Acetyl-L-glutamate 5-phosphate + NADPH + H+ (R03443, EC 1.2.1.38). Catalysed by N-acetyl-gamma-glutamyl-phosphate reductase: argC (TBR22_A07940).
4) N-Acetyl-L-glutamate 5-semialdehyde => N-Acetylornithine. N-Acetylornithine + 2-Oxoglutarate <=> N-Acetyl-L-glutamate 5-semialdehyde + L-Glutamate (R02283, EC 2.6.1.11). Catalysed by acetylornithine/N-succinyldiaminopimelate aminotransferase: argD_1 (TBR22_A07920).
5) N-Acetylornithine => L-Ornithine. N-Acetylornithine + H2O <=> Acetate + L-Ornithine (R00669, EC 3.5.1.16). Catalysed by acetylornithine deacetylase: TBR22_A45380. Alternatively: N-Acetylornithine + L-Glutamate <=> L-Ornithine + N-Acetyl-L-glutamate (R02282, EC 2.3.1.35). Catalysed by glutamate N-acetyltransferase / amino-acid N-acetyltransferase: argJ.

## Reaction sequence 2
1) Carbamoyl phosphate + L-Ornithine => L-Citrulline. Carbamoyl phosphate + L-Ornithine <=> Orthophosphate + L-Citrulline (R01398, EC 2.1.3.3). Catalysed by ornithine carbamoyltransferase: arcB_1 (TBR22_A07890).
2) L-Citrulline + L-Aspartate => N-(L-Arginino)succinate. ATP + L-Citrulline + L-Aspartate <=> AMP + Diphosphate + N-(L-Arginino)succinate (R01954, EC 6.3.4.5). Catalysed by argininosuccinate synthase: argG_1 (TBR22_A07960), argG_2 (TBR22_A43700).
3) N-(L-Arginino)succinate => L-Arginine + Fumarate. N-(L-Arginino)succinate <=> Fumarate + L-Arginine (R01086, EC 4.3.2.1). Catalysed by argininosuccinate lyase: argH2 (TBR22_A04410), argH (TBR22_A07970).

## Reaction sequence 3 (genes listed for only part of it)
1) Ammonia => L-Glutamine. ATP + L-Glutamate + Ammonia <=> ADP + Orthophosphate + L-Glutamine (R00253, EC 6.3.1.2). Catalysed by glutamine synthetase: glnN (TBR22_A26610), TBR22_A52350.
2) L-Glutamine => Carbamoyl phosphate. 2 ATP + L-Glutamine + HCO3- + H2O <=> 2 ADP + Orthophosphate + L-Glutamate + Carbamoyl phosphate (R00575, EC 6.3.5.5). Catalysed by carbamoyl-phosphate synthase large subunit: TBR22_A27230, TBR22_A32990; carbamoyl-phosphate synthase small subunit: carA (TBR22_A33000).
3) Carbamoyl phosphate => L-Citrulline. Reaction R01398 (arcB_1), as in step 1 of reaction sequence 2.
4) L-Citrulline => N-(L-Arginino)succinate. Reaction R01954 (argG_1, argG_2), as in step 2 of reaction sequence 2.
5) N-(L-Arginino)succinate => L-Arginine. Reaction R01086 (argH2, argH), as in step 3 of reaction sequence 2.
6) L-Arginine => CO2 + Ammonia. Reaction R13308. No gene is listed for this step.

## Further reactions
- N-Acetyl-L-citrulline => L-Citrulline. N-Acetyl-L-citrulline + H2O <=> Acetate + L-Citrulline (R09107, EC 3.5.1.16). Catalysed by acetylornithine deacetylase: TBR22_A45380.
- L-Arginine => L-Ornithine + Urea. L-Arginine + H2O <=> L-Ornithine + Urea (R00551, EC 3.5.3.1). Catalysed by arginase: TBR22_A00160, TBR22_A29560.
- L-Glutamate <=> Ammonia. L-Glutamate + NAD+ + H2O <=> 2-Oxoglutarate + Ammonia + NADH + H+ (R00243, EC 1.4.1.2). Catalysed by glutamate dehydrogenase: gdh_2 (TBR22_A46170).
- L-Glutamine => Ammonia. L-Glutamine + H2O <=> L-Glutamate + Ammonia (R00256, EC 3.5.1.2, 6.3.5.5). Catalysed by glutaminase: glsA_1 (TBR22_A01010), glsA_2 (TBR22_A03690); carbamoyl-phosphate synthase large subunit: TBR22_A27230, TBR22_A32990; carbamoyl-phosphate synthase small subunit: carA; phosphoribosylformylglycinamidine synthase subunit PurQ / glutaminase: purQ (TBR22_A05260).
- 2-Oxoglutarate => L-Glutamate. L-Alanine + 2-Oxoglutarate <=> Pyruvate + L-Glutamate (R00258, EC 2.6.1.2). Catalysed by alanine-synthesizing transaminase: TBR22_A52530.
- 2-Oxoglutarate => L-Glutamate. L-Aspartate + 2-Oxoglutarate <=> Oxaloacetate + L-Glutamate (R00355, EC 2.6.1.1). Catalysed by aspartate aminotransferase: aspC (TBR22_A28060).

The pathway described above: Arginine biosynthesis - Luteitalea sp. TBR-22
KEGG pathway lub00220
Class: Metabolism > Amino acid metabolism

## Modules complete in this genome
- Ornithine biosynthesis, glutamate => ornithine (M00028)
- Arginine biosynthesis, ornithine => arginine (M00844)
